Pathway: Aminoacyl-tRNA biosynthesis - Mycoplasma phocae
KEGG pathway mpho00970
Organism: Mycoplasma phocae (Prokaryotes > Bacteria > Mycoplasmatota > Metamycoplasma)
Projected from a reference pathway through KEGG orthologs, so not all of it need apply to this organism.
Class: Genetic Information Processing > Translation

## Reactions
  L-Tyrosine => L-Tyrosyl-tRNA(Tyr). ATP + L-Tyrosine + tRNA(Tyr) <=> AMP + Diphosphate + L-Tyrosyl-tRNA(Tyr) (R02918, EC 6.1.1.1). Catalysed by tyrosyl-tRNA synthetase: DA803_00920.
  L-Alanine => L-Alanyl-tRNA. ATP + L-Alanine + tRNA(Ala) <=> AMP + Diphosphate + L-Alanyl-tRNA (R03038, EC 6.1.1.7). Catalysed by alanyl-tRNA synthetase: DA803_02060.
  L-Arginine => L-Arginyl-tRNA(Arg). ATP + L-Arginine + tRNA(Arg) <=> AMP + Diphosphate + L-Arginyl-tRNA(Arg) (R03646, EC 6.1.1.19). Catalysed by arginyl-tRNA synthetase: DA803_00315.
  L-Asparagine => L-Asparaginyl-tRNA(Asn). ATP + L-Asparagine + tRNA(Asn) <=> AMP + Diphosphate + L-Asparaginyl-tRNA(Asn) (R03648, EC 6.1.1.22). Catalysed by asparaginyl-tRNA synthetase: DA803_02855.
  L-Asparaginyl-tRNA(Asn) => L-Aspartyl-tRNA(Asn). L-Asparaginyl-tRNA(Asn) + L-Glutamate + Orthophosphate + ADP <=> L-Aspartyl-tRNA(Asn) + L-Glutamine + ATP + H2O (R04212, EC 6.3.5.6). Catalysed by aspartyl-tRNA(Asn)/glutamyl-tRNA(Gln) amidotransferase subunit A: DA803_01790; aspartyl-tRNA(Asn)/glutamyl-tRNA(Gln) amidotransferase subunit B: DA803_01795.
  L-Cysteine => L-Cysteinyl-tRNA(Cys). ATP + L-Cysteine + tRNA(Cys) <=> AMP + Diphosphate + L-Cysteinyl-tRNA(Cys) (R03650, EC 6.1.1.16). Catalysed by cysteinyl-tRNA synthetase: cysS (DA803_00310).
  L-Glutamate => L-Glutamyl-tRNA(Gln). ATP + L-Glutamate + tRNA(Gln) <=> AMP + Diphosphate + L-Glutamyl-tRNA(Gln) (R03651, EC 6.1.1.24). Catalysed by nondiscriminating glutamyl-tRNA synthetase: DA803_02805.
  Glutaminyl-tRNA => L-Glutamyl-tRNA(Gln). Glutaminyl-tRNA + L-Glutamate + Orthophosphate + ADP <=> L-Glutamyl-tRNA(Gln) + L-Glutamine + ATP + H2O (R03905, EC 6.3.5.7). Catalysed by aspartyl-tRNA(Asn)/glutamyl-tRNA(Gln) amidotransferase subunit A: DA803_01790; aspartyl-tRNA(Asn)/glutamyl-tRNA(Gln) amidotransferase subunit B: DA803_01795.
  Glycine => Glycyl-tRNA(Gly). ATP + Glycine + tRNA(Gly) <=> AMP + Diphosphate + Glycyl-tRNA(Gly) (R03654, EC 6.1.1.14). Catalysed by glycyl-tRNA synthetase: DA803_01170.
  L-Histidine => L-Histidyl-tRNA(His). ATP + L-Histidine + tRNA(His) <=> AMP + Diphosphate + L-Histidyl-tRNA(His) (R03655, EC 6.1.1.21). Catalysed by histidyl-tRNA synthetase: DA803_01035.
  L-Isoleucine => L-Isoleucyl-tRNA(Ile). ATP + L-Isoleucine + tRNA(Ile) <=> AMP + Diphosphate + L-Isoleucyl-tRNA(Ile) (R03656, EC 6.1.1.5). Catalysed by isoleucyl-tRNA synthetase: DA803_00675.
  L-Leucine => L-Leucyl-tRNA. ATP + L-Leucine + tRNA(Leu) <=> AMP + Diphosphate + L-Leucyl-tRNA (R03657, EC 6.1.1.4). Catalysed by leucyl-tRNA synthetase: DA803_00670.
  L-Lysine => L-Lysyl-tRNA. ATP + L-Lysine + tRNA(Lys) <=> AMP + Diphosphate + L-Lysyl-tRNA (R03658, EC 6.1.1.6). Catalysed by lysyl-tRNA synthetase, class II: lysS (DA803_02450).
  L-Methionine => L-Methionyl-tRNA. ATP + L-Methionine + tRNA(Met) <=> AMP + Diphosphate + L-Methionyl-tRNA (R03659, EC 6.1.1.10). Catalysed by methionyl-tRNA synthetase: DA803_02405.
  L-Methionyl-tRNA + 10-Formyltetrahydrofolate <=> Tetrahydrofolate + N-Formylmethionyl-tRNA (R03940, EC 2.1.2.9). Catalysed by methionyl-tRNA formyltransferase: DA803_02790.
  L-Phenylalanine => L-Phenylalanyl-tRNA(Phe). ATP + L-Phenylalanine + tRNA(Phe) <=> AMP + Diphosphate + L-Phenylalanyl-tRNA(Phe) (R03660, EC 6.1.1.20). Catalysed by phenylalanyl-tRNA synthetase alpha chain: DA803_02175; phenylalanyl-tRNA synthetase beta chain: DA803_02170.
  L-Proline => L-Prolyl-tRNA(Pro). ATP + L-Proline + tRNA(Pro) <=> AMP + Diphosphate + L-Prolyl-tRNA(Pro) (R03661, EC 6.1.1.15). Catalysed by prolyl-tRNA synthetase: DA803_02620.
  L-Serine => L-Seryl-tRNA(Ser). ATP + L-Serine + tRNA(Ser) <=> AMP + Diphosphate + L-Seryl-tRNA(Ser) (R03662, EC 6.1.1.11). Catalysed by seryl-tRNA synthetase: DA803_02710.
  L-Threonine => L-Threonyl-tRNA(Thr). ATP + L-Threonine + tRNA(Thr) <=> AMP + Diphosphate + L-Threonyl-tRNA(Thr) (R03663, EC 6.1.1.3). Catalysed by threonyl-tRNA synthetase: DA803_01510.
  L-Tryptophan => L-Tryptophanyl-tRNA(Trp). ATP + L-Tryptophan + tRNA(Trp) <=> AMP + Diphosphate + L-Tryptophanyl-tRNA(Trp) (R03664, EC 6.1.1.2). Catalysed by tryptophanyl-tRNA synthetase: trpS (DA803_01505).
  L-Valine => L-Valyl-tRNA(Val). ATP + L-Valine + tRNA(Val) <=> AMP + Diphosphate + L-Valyl-tRNA(Val) (R03665, EC 6.1.1.9). Catalysed by valyl-tRNA synthetase: DA803_01810.
  L-Aspartate => L-Aspartyl-tRNA(Asp). tRNA(Asp) + L-Aspartate + ATP <=> L-Aspartyl-tRNA(Asp) + Diphosphate + AMP (R05577, EC 6.1.1.12). Catalysed by aspartyl-tRNA synthetase: DA803_01040.
  L-Glutamate => L-Glutamyl-tRNA(Glu). tRNA(Glu) + L-Glutamate + ATP <=> L-Glutamyl-tRNA(Glu) + Diphosphate + AMP (R05578, EC 6.1.1.24). Catalysed by nondiscriminating glutamyl-tRNA synthetase: DA803_02805.
  L-Serine => L-Seryl-tRNA(Sec). ATP + L-Serine + tRNA(Sec) <=> AMP + Diphosphate + L-Seryl-tRNA(Sec) (R08218, EC 6.1.1.11). Catalysed by seryl-tRNA synthetase: DA803_02710.

## Other genes on the map
  DA803_02390: tRNA-Ala [K14218]
  DA803_00440: tRNA-Arg [K14219]
  DA803_02455: tRNA-Arg [K14219]
  DA803_02565: tRNA-Arg [K14219]
  DA803_01270: tRNA-Asn [K14220]
  DA803_02365: tRNA-Asp [K14221]
  DA803_02570: tRNA-Cys [K14222]
  DA803_00665: tRNA-Gln [K14223]
  DA803_01275: tRNA-Glu [K14224]
  DA803_00445: tRNA-Gly [K14225]
  DA803_00450: tRNA-Gly [K14225]
  DA803_01910: tRNA-His [K14226]
  DA803_01210: tRNA-Ile [K14227]
  DA803_00045: tRNA-Leu [K14228]
  DA803_00365: tRNA-Leu [K14228]
  DA803_00905: tRNA-Leu [K14228]
  DA803_00050: tRNA-Lys [K14229]
  DA803_00480: tRNA-Lys [K14229]
  DA803_02370: tRNA-Met [K14230]
  DA803_02380: tRNA-Met [K14230]
  DA803_02385: tRNA-Met [K14230]
  DA803_02360: tRNA-Phe [K14231]
  DA803_02395: tRNA-Pro [K14232]
  DA803_00330: tRNA-Ser [K14233]
  DA803_02375: tRNA-Ser [K14233]
  DA803_03030: tRNA-Ser [K14233]
  DA803_00910: tRNA-Thr [K14234]
  DA803_01265: tRNA-Thr [K14234]
  DA803_01380: tRNA-Thr [K14234]
  DA803_00555: tRNA-Trp [K14235]
  DA803_00660: tRNA-Tyr [K14236]
  DA803_01280: tRNA-Val [K14237]
  DA803_01385: tRNA-Trp [K14238]
